L-homocysteine biosynthesis in Zoogloea dura

Class: Amino-acid biosynthesis. Proteins placed by automatic annotation (unreviewed entries).

Sub-pathway: L-homocysteine from S-adenosyl-L-homocysteine
Step 1 of 1: adenosylhomocysteinase (EC 3.13.2.1). Genes: ahcY (HHL15_07875, A0A848G0F2)
  S-adenosyl-L-homocysteine + H2O = L-homocysteine + adenosine [RHEA:21708]
